Organism: Zizania palustris. Proteins placed by automatic annotation (unreviewed entries).

Sub-pathway: DL-2,6-diaminopimelate from LL-2,6-diaminopimelate
Step 1 of 1: diaminopimelate epimerase (EC 5.1.1.7). Genes: GUJ93_ZPchr0012g18895 (A0A8J5WRM1)
  (2S,6S)-2,6-diaminopimelate = meso-2,6-diaminopimelate [RHEA:15393]

Pathway: L-lysine biosynthesis via DAP pathway (amino-acid biosynthesis) in Zizania palustris.
